EMBL GEMs Prosthecobacter debontii ATCC 700200: Glycerophospholipid metabolism
Organism: Prosthecobacter debontii ATCC 700200
127 reactions and 24 genes.
The model file names no subsystems; reactions are grouped by the subsystem or pathway that their identifiers have in BiGG, VMH, KEGG or MetaCyc, so a group may be only a fragment of its pathway.

1. 2-acyl-glycerophospho-ethanolamine acyltransferase (n-C14:0) (2AGPEAT140)
   2-Acyl-sn-glycero-3-phosphoethanolamine (n-C14:0) + ATP + Tetradecanoate (n-C14:0) → AMP + Phosphatidylethanolamine (ditetradecanoyl, n-C14:0) + Diphosphate  (cytosol)
   Genes: WP_078812599.1 or WP_078812889.1

2. 2-acyl-glycerophospho-glycerol acyltransferase (n-C14:0) (2AGPGAT140)
   2-Acyl-sn-glycero-3-phosphoglycerol (n-C14:0) + ATP + Tetradecanoate (n-C14:0) → AMP + Phosphatidylglycerol (ditetradecanoyl, n-C14:0) + Diphosphate  (cytosol)
   Genes: WP_078812599.1 or WP_078812889.1

3. Acyl-(acyl carrier protein):phosphate acyltransferase (C12:0) (ACPPAT120)
   Dodecanoyl-ACP (n-C12:0ACP) + H+ + Phosphate → Acyl carrier protein + Dodecanoly-phosphate (n-C12:0)  (cytosol)
   Genes: WP_078815945.1

4. Acyl-phosphate:glycerol-3-phosphate acyltransferase (C12:0) (APG3PAT120)
   Dodecanoly-phosphate (n-C12:0) + Glycerol 3-phosphate → 1-dodecanoyl-sn-glycerol 3-phosphate + H+ + Phosphate  (cytosol)
   Genes: WP_078814841.1

5. 1-tetradecanoyl-sn-glycerol 3-phosphate O-acyltransferase (n-C12:0) (AGPAT120), EC 2.3.1.51
   1-dodecanoyl-sn-glycerol 3-phosphate + Dodecanoyl-ACP (n-C12:0ACP) → Acyl carrier protein + 1,2-didodecanoyl-sn-glycerol 3-phosphate  (cytosol)

6. CDP-diacylglycerol synthetase (n-C12:0) (DASYN120), EC 2.7.7.41
   CTP + H+ + 1,2-didodecanoyl-sn-glycerol 3-phosphate → CDP-1,2-didodecanoylglycerol + Diphosphate  (cytosol)
   Genes: WP_078812600.1 or WP_078814121.1 or WP_078815823.1

7. Phosphatidylglycerol synthase (n-C12:0) (PGSA120), EC 2.7.8.5
   CDP-1,2-didodecanoylglycerol + Glycerol 3-phosphate → CMP + H+ + Phosphatidylglycerophosphate (didodecanoyl, n-C12:0)  (cytosol)
   Genes: WP_078812423.1 or WP_078813913.1

8. Phosphatidylserine syntase (n-C12:0) (PSSA120), EC 2.7.8.8
   CDP-1,2-didodecanoylglycerol + L-Serine → CMP + H+ + Phosphatidylserine (didodecanoyl, n-C12:0)  (cytosol)
   Genes: WP_078811708.1

9. Phosphatidylserine decarboxylase (n-C12:0) (PSD120), EC 4.1.1.65
   H+ + Phosphatidylserine (didodecanoyl, n-C12:0) → CO2 + Phosphatidylethanolamine (didodecanoyl, n-C12:0)  (cytosol)
   Genes: WP_078814531.1

10. Acyl-(acyl carrier protein):phosphate acyltransferase (C14:0) (ACPPAT140)
   H+ + Myristoyl-ACP (n-C14:0ACP) + Phosphate → Acyl carrier protein + Tetradecanoyl-phosphate (n-C14:0)  (cytosol)
   Genes: WP_078815945.1

11. Acyl-phosphate:glycerol-3-phosphate acyltransferase (C14:0) (APG3PAT140)
   Glycerol 3-phosphate + Tetradecanoyl-phosphate (n-C14:0) → 1-tetradecanoyl-sn-glycerol 3-phosphate + H+ + Phosphate  (cytosol)
   Genes: WP_078814841.1

12. 1-tetradecanoyl-sn-glycerol 3-phosphate O-acyltransferase (n-C14:0) (AGPAT140), EC 2.3.1.51
   1-tetradecanoyl-sn-glycerol 3-phosphate + Myristoyl-ACP (n-C14:0ACP) → Acyl carrier protein + 1,2-ditetradecanoyl-sn-glycerol 3-phosphate  (cytosol)

13. CDP-diacylglycerol synthetase (n-C14:0) (DASYN140), EC 2.7.7.41
   CTP + H+ + 1,2-ditetradecanoyl-sn-glycerol 3-phosphate → CDP-1,2-ditetradecanoylglycerol + Diphosphate  (cytosol)
   Genes: WP_078812600.1 or WP_078814121.1 or WP_078815823.1

14. Phosphatidylglycerol synthase (n-C14:0) (PGSA140)
   CDP-1,2-ditetradecanoylglycerol + Glycerol 3-phosphate → CMP + H+ + Phosphatidylglycerophosphate (ditetradecanoyl, n-C14:0)  (cytosol)
   Genes: WP_078812423.1 or WP_078813913.1

15. Phosphatidylserine syntase (n-C14:0) (PSSA140)
   CDP-1,2-ditetradecanoylglycerol + L-Serine → CMP + H+ + Phosphatidylserine (ditetradecanoyl, n-C14:0)  (cytosol)
   Genes: WP_078811708.1

16. Phosphatidylserine decarboxylase (n-C14:0) (PSD140)
   H+ + Phosphatidylserine (ditetradecanoyl, n-C14:0) → CO2 + Phosphatidylethanolamine (ditetradecanoyl, n-C14:0)  (cytosol)
   Genes: WP_078814531.1

17. Acyl-(acyl carrier protein):phosphate acyltransferase (C14:1) (ACPPAT141)
   H+ + Phosphate + Cis-tetradec-7-enoyl-[acyl-carrier protein] (n-C14:1) → Acyl carrier protein + Tetradecanoyl-phosphate (n-C14:1)  (cytosol)
   Genes: WP_078815945.1

18. Acylphosphatase (C14:1) (APH141)
   H2O + Tetradecanoyl-phosphate (n-C14:1) → 2 H+ + Phosphate + Tetradecenoate (n-C14:1)  (cytosol)

19. 2-acyl-glycerophospho-ethanolamine acyltransferase (n-C14:1) (2AGPEAT141)
   2-Acyl-sn-glycero-3-phosphoethanolamine (n-C14:1) + ATP + Tetradecenoate (n-C14:1) → AMP + Phosphatidylethanolamine (ditetradec-7-enoyl, n-C14:1) + Diphosphate  (cytosol)
   Genes: WP_078812599.1 or WP_078812889.1

20. 2-acyl-glycerophospho-glycerol acyltransferase (n-C14:1) (2AGPGAT141)
   2-Acyl-sn-glycero-3-phosphoglycerol (n-C14:1) + ATP + Tetradecenoate (n-C14:1) → AMP + Phosphatidylglycerol (ditetradec-7-enoyl, n-C14:1) + Diphosphate  (cytosol)
   Genes: WP_078812599.1 or WP_078812889.1

21. Acyl-(acyl carrier protein):phosphate acyltransferase (C16:0) (ACPPAT160)
   H+ + Palmitoyl-ACP (n-C16:0ACP) + Phosphate → Acyl carrier protein + Hexadecanoyl-phosphate (n-C16:0)  (cytosol)
   Genes: WP_078815945.1

22. Acyl-phosphate:glycerol-3-phosphate acyltransferase (C16:0) (APG3PAT160)
   Glycerol 3-phosphate + Hexadecanoyl-phosphate (n-C16:0) → 1-hexadecanoyl-sn-glycerol 3-phosphate + H+ + Phosphate  (cytosol)
   Genes: WP_078814841.1

23. 1-hexadecanoyl-sn-glycerol 3-phosphate O-acyltransferase (n-C16:0) (AGPAT160), EC 2.3.1.51
   1-hexadecanoyl-sn-glycerol 3-phosphate + Palmitoyl-ACP (n-C16:0ACP) → Acyl carrier protein + 1,2-dihexadecanoyl-sn-glycerol 3-phosphate  (cytosol)
   Genes: WP_078812493.1 or WP_078815378.1

24. CDP-diacylglycerol synthetase (n-C16:0) (DASYN160), EC 2.7.7.41
   CTP + H+ + 1,2-dihexadecanoyl-sn-glycerol 3-phosphate → CDP-1,2-dihexadecanoylglycerol + Diphosphate  (cytosol)
   Genes: WP_078812600.1 or WP_078814121.1 or WP_078815823.1

25. Phosphatidylglycerol synthase (n-C16:0) (PGSA160), EC 2.7.8.5
   CDP-1,2-dihexadecanoylglycerol + Glycerol 3-phosphate → CMP + H+ + Phosphatidylglycerophosphate (dihexadecanoyl, n-C16:0)  (cytosol)
   Genes: WP_078812423.1 or WP_078813913.1

26. Phosphatidylserine syntase (n-C16:0) (PSSA160), EC 2.7.8.8
   CDP-1,2-dihexadecanoylglycerol + L-Serine → CMP + H+ + Phosphatidylserine (dihexadecanoyl, n-C16:0)  (cytosol)
   Genes: WP_078811708.1

27. Phosphatidylserine decarboxylase (n-C16:0) (PSD160), EC 4.1.1.65
   H+ + Phosphatidylserine (dihexadecanoyl, n-C16:0) → CO2 + Phosphatidylethanolamine (dihexadecanoyl, n-C16:0)  (cytosol)
   Genes: WP_078814531.1

28. Acyl-(acyl carrier protein):phosphate acyltransferase (C16:1) (ACPPAT161)
   H+ + Cis-hexadec-9-enoyl-[acyl-carrier protein] (n-C16:1) + Phosphate → Acyl carrier protein + Hexadecanoyl-phosphate (n-C16:1)  (cytosol)
   Genes: WP_078815945.1

29. Acyl-phosphate:glycerol-3-phosphate acyltransferase (C16:1) (APG3PAT161)
   Glycerol 3-phosphate + Hexadecanoyl-phosphate (n-C16:1) → 1-hexadec-9-enoyl-sn-glycerol 3-phosphate + H+ + Phosphate  (cytosol)
   Genes: WP_078814841.1

30. 1-hexadec-7-enoyl-sn-glycerol 3-phosphate O-acyltransferase (n-C16:1) (AGPAT161), EC 2.3.1.51
   1-hexadec-9-enoyl-sn-glycerol 3-phosphate + Cis-hexadec-9-enoyl-[acyl-carrier protein] (n-C16:1) → Acyl carrier protein + 1,2-dihexadec-9-enoyl-sn-glycerol 3-phosphate  (cytosol)
   Genes: WP_078815378.1

31. CDP-diacylglycerol synthetase (n-C16:1) (DASYN161), EC 2.7.7.41
   CTP + H+ + 1,2-dihexadec-9-enoyl-sn-glycerol 3-phosphate → CDP-1,2-dihexadec-9-enoylglycerol + Diphosphate  (cytosol)
   Genes: WP_078812600.1 or WP_078814121.1 or WP_078815823.1

32. Phosphatidylglycerol synthase (n-C16:1) (PGSA161), EC 2.7.8.5
   CDP-1,2-dihexadec-9-enoylglycerol + Glycerol 3-phosphate → CMP + H+ + Phosphatidylglycerophosphate (dihexadec-9-enoyl, n-C16:1)  (cytosol)
   Genes: WP_078812423.1 or WP_078813913.1

33. Phosphatidylglycerol phosphate phosphatase (n-C16:1) (PGPP161), EC 3.1.3.27
   H2O + Phosphatidylglycerophosphate (dihexadec-9-enoyl, n-C16:1) → Phosphatidylglycerol (dihexadec-9-enoyl, n-C16:1) + Phosphate  (cytosol)

34. Phosphatidylserine syntase (n-C16:1) (PSSA161), EC 2.7.8.8
   CDP-1,2-dihexadec-9-enoylglycerol + L-Serine → CMP + H+ + Phosphatidylserine (dihexadec-9-enoyl, n-C16:1)  (cytosol)
   Genes: WP_078811708.1

35. Phosphatidylserine decarboxylase (n-C16:1) (PSD161), EC 4.1.1.65
   H+ + Phosphatidylserine (dihexadec-9-enoyl, n-C16:1) → CO2 + Phosphatidylethanolamine (dihexadec-9enoyl, n-C16:1)  (cytosol)
   Genes: WP_078814531.1

36. Acyl-(acyl carrier protein):phosphate acyltransferase (C18:0) (ACPPAT180)
   H+ + Octadecanoyl-ACP (n-C18:0ACP) + Phosphate → Acyl carrier protein + Octadecanoyl-phosphate (n-C18:0)  (cytosol)
   Genes: WP_078815945.1

37. Acyl-phosphate:glycerol-3-phosphate acyltransferase (C18:0) (APG3PAT180)
   Glycerol 3-phosphate + Octadecanoyl-phosphate (n-C18:0) → 1-octadecanoyl-sn-glycerol 3-phosphate + H+ + Phosphate  (cytosol)
   Genes: WP_078814841.1

38. 1-octadecanoyl-sn-glycerol 3-phosphate O-acyltransferase (n-C18:0) (AGPAT180), EC 2.3.1.51
   1-octadecanoyl-sn-glycerol 3-phosphate + Octadecanoyl-ACP (n-C18:0ACP) → Acyl carrier protein + 1,2-dioctadecanoyl-sn-glycerol 3-phosphate  (cytosol)
   Genes: WP_078815378.1

39. CDP-diacylglycerol synthetase (n-C18:0) (DASYN180), EC 2.7.7.41
   CTP + H+ + 1,2-dioctadecanoyl-sn-glycerol 3-phosphate → CDP-1,2-dioctadecanoylglycerol + Diphosphate  (cytosol)
   Genes: WP_078812600.1 or WP_078814121.1 or WP_078815823.1

40. Phosphatidylglycerol synthase (n-C18:0) (PGSA180), EC 2.7.8.5
   CDP-1,2-dioctadecanoylglycerol + Glycerol 3-phosphate → CMP + H+ + Phosphatidylglycerophosphate (dioctadecanoyl, n-C18:0)  (cytosol)
   Genes: WP_078812423.1 or WP_078813913.1

41. Phosphatidylserine syntase (n-C18:0) (PSSA180), EC 2.7.8.8
   CDP-1,2-dioctadecanoylglycerol + L-Serine → CMP + H+ + Phosphatidylserine (dioctadecanoyl, n-C18:0)  (cytosol)
   Genes: WP_078811708.1

42. Phosphatidylserine decarboxylase (n-C18:0) (PSD180), EC 4.1.1.65
   H+ + Phosphatidylserine (dioctadecanoyl, n-C18:0) → CO2 + Phosphatidylethanolamine (dioctadecanoyl, n-C18:0)  (cytosol)
   Genes: WP_078814531.1

43. Acyl-(acyl carrier protein):phosphate acyltransferase (C18:1) (ACPPAT181)
   H+ + Cis-octadec-11-enoyl-[acyl-carrier protein] (n-C18:1) + Phosphate → Acyl carrier protein + Octadecanoyl-phosphate (n-C18:1)  (cytosol)
   Genes: WP_078815945.1

44. Acyl-phosphate:glycerol-3-phosphate acyltransferase (C18:1) (APG3PAT181)
   Glycerol 3-phosphate + Octadecanoyl-phosphate (n-C18:1) → 1-octadec-11-enoyl-sn-glycerol 3-phosphate + H+ + Phosphate  (cytosol)
   Genes: WP_078814841.1

45. 1-octadec-7-enoyl-sn-glycerol 3-phosphate O-acyltransferase (n-C18:1) (AGPAT181), EC 2.3.1.51
   1-octadec-11-enoyl-sn-glycerol 3-phosphate + Cis-octadec-11-enoyl-[acyl-carrier protein] (n-C18:1) → Acyl carrier protein + 1,2-dioctadec-11-enoyl-sn-glycerol 3-phosphate  (cytosol)
   Genes: WP_078815378.1

46. CDP-diacylglycerol synthetase (n-C18:1) (DASYN181), EC 2.7.7.41
   CTP + H+ + 1,2-dioctadec-11-enoyl-sn-glycerol 3-phosphate → CDP-1,2-dioctadec-11-enoylglycerol + Diphosphate  (cytosol)
   Genes: WP_078812600.1 or WP_078814121.1 or WP_078815823.1

47. Phosphatidylglycerol synthase (n-C18:1) (PGSA181), EC 2.7.8.5
   CDP-1,2-dioctadec-11-enoylglycerol + Glycerol 3-phosphate → CMP + H+ + Phosphatidylglycerophosphate (dioctadec-11-enoyl, n-C18:1)  (cytosol)
   Genes: WP_078812423.1 or WP_078813913.1

48. Phosphatidylserine syntase (n-C18:1) (PSSA181), EC 2.7.8.8
   CDP-1,2-dioctadec-11-enoylglycerol + L-Serine → CMP + H+ + Phosphatidylserine (dioctadec-11-enoyl, n-C18:1)  (cytosol)
   Genes: WP_078811708.1

49. Phosphatidylserine decarboxylase (n-C18:1) (PSD181), EC 4.1.1.65
   H+ + Phosphatidylserine (dioctadec-11-enoyl, n-C18:1) → CO2 + Phosphatidylethanolamine (dioctadec-11-enoyl, n-C18:1)  (cytosol)
   Genes: WP_078814531.1

50. Diacylglycerol kinase (n-C12:0) (DAGK120)
   1,2-Diacyl-sn-glycerol (didodecanoyl, n-C12:0) + ATP → ADP + H+ + 1,2-didodecanoyl-sn-glycerol 3-phosphate  (cytosol)
   Genes: WP_078811887.1 or WP_078812846.1

51. Diacylglycerol kinase (n-C14:0) (DAGK140)
   1,2-Diacyl-sn-glycerol (ditetradecanoyl, n-C14:0) + ATP → ADP + H+ + 1,2-ditetradecanoyl-sn-glycerol 3-phosphate  (cytosol)
   Genes: WP_078811887.1 or WP_078812846.1

52. Diacylglycerol kinase (n-C14:1) (DAGK141)
   1,2-Diacyl-sn-glycerol (ditetradec-7-enoyl, n-C14:1) + ATP → ADP + H+ + 1,2-ditetradec-7-enoyl-sn-glycerol 3-phosphate  (cytosol)
   Genes: WP_078811887.1 or WP_078812846.1

53. CDP-diacylglycerol synthetase (n-C14:1) (DASYN141), EC 2.7.7.41
   CTP + H+ + 1,2-ditetradec-7-enoyl-sn-glycerol 3-phosphate → CDP-1,2-ditetradec-7-enoylglycerol + Diphosphate  (cytosol)
   Genes: WP_078812600.1 or WP_078814121.1

54. Phosphatidylglycerol synthase (n-C14:1) (PGSA141)
   CDP-1,2-ditetradec-7-enoylglycerol + Glycerol 3-phosphate → CMP + H+ + Phosphatidylglycerophosphate (ditetradec-7-enoyl, n-C14:1)  (cytosol)
   Genes: WP_078813913.1

55. Diacylglycerol kinase (n-C16:0) (DAGK160), EC 2.7.1.107
   1,2-Diacyl-sn-glycerol (dihexadecanoyl, n-C16:0) + ATP → ADP + H+ + 1,2-dihexadecanoyl-sn-glycerol 3-phosphate  (cytosol)
   Genes: WP_078811887.1 or WP_078812846.1

56. Diacylglycerol kinase (n-C16:1) (DAGK161)
   1,2-Diacyl-sn-glycerol (dihexadec-9-enoyl, n-C16:1) + ATP → ADP + H+ + 1,2-dihexadec-9-enoyl-sn-glycerol 3-phosphate  (cytosol)
   Genes: WP_078811887.1 or WP_078812846.1

57. Diacylglycerol kinase (n-C18:0) (DAGK180)
   1,2-Diacyl-sn-glycerol (dioctadecanoyl, n-C18:0) + ATP → ADP + H+ + 1,2-dioctadecanoyl-sn-glycerol 3-phosphate  (cytosol)
   Genes: WP_078811887.1 or WP_078812846.1

58. Diacylglycerol kinase (n-C18:1) (DAGK181)
   1,2-Diacyl-sn-glycerol (dioctadec-11-enoyl, n-C18:1) + ATP → ADP + H+ + 1,2-dioctadec-11-enoyl-sn-glycerol 3-phosphate  (cytosol)
   Genes: WP_078811887.1 or WP_078812846.1

59. Glycerophosphodiester phosphodiesterase (Glycerophosphocholine) (GPDDA1), EC 3.1.4.46
   Sn-Glycero-3-phosphocholine + H2O → Choline + Glycerol 3-phosphate + H+  (cytosol)
   Genes: WP_078812177.1 or WP_078813774.1 or WP_078815914.1

60. Glycerol-3-phosphate dehydrogenase (NAD) (G3PD1), EC 1.1.1.94
   Glycerol 3-phosphate + NAD+ ⇌ Dihydroxyacetone phosphate + H+ + NADH  (cytosol)
   Genes: WP_078813011.1 or WP_078813938.1

61. Glycerophosphodiester phosphodiesterase (Glycerophosphocholine) (GPDDA1pp), EC 3.1.4.46
   Sn-Glycero-3-phosphocholine + H2O → Choline + Glycerol 3-phosphate + H+  (periplasm)
   Genes: WP_078812177.1

62. Glycerophosphodiester phosphodiesterase (Glycerophosphoserine) (GPDDA3), EC 3.1.4.46
   Glycerophosphoserine + H2O → Glycerol 3-phosphate + H+ + L-Serine  (cytosol)
   Genes: WP_078812177.1 or WP_078813774.1 or WP_078815914.1

63. Glycerophosphodiester phosphodiesterase (Glycerophosphoserine) (GPDDA3pp), EC 3.1.4.46
   Glycerophosphoserine + H2O → Glycerol 3-phosphate + H+ + L-Serine  (periplasm)
   Genes: WP_078812177.1

64. Glycerophosphodiester phosphodiesterase (Glycerophosphoglycerol) (GPDDA4pp), EC 3.1.4.46
   Glycerophosphoglycerol + H2O → Glycerol + Glycerol 3-phosphate + H+  (periplasm)
   Genes: WP_078812177.1

65. Cardiolipin synthase (periplasmic, n-C12:0) (CLPNS120pp)
   2 Phosphatidylglycerol (didodecanoyl, n-C12:0) ⇌ Cardiolipin (tetradodecanoyl, n-C12:0) + Glycerol  (periplasm)
   Genes: WP_078811478.1 or WP_078812035.1 or WP_078812987.1

66. Cardiolipin hydrolase (periplasm, n-C12:0) (CLPNH120pp)
   Cardiolipin (tetradodecanoyl, n-C12:0) + H2O → H+ + 1,2-didodecanoyl-sn-glycerol 3-phosphate + Phosphatidylglycerol (didodecanoyl, n-C12:0)  (periplasm)

67. Phosphatidate phosphatase (periplasmic, n-C12:0) (PAPA120pp)
   H2O + 1,2-didodecanoyl-sn-glycerol 3-phosphate → 1,2-Diacyl-sn-glycerol (didodecanoyl, n-C12:0) + Phosphate  (periplasm)

68. Phospholipase A1 (phosphatidylglycerol, n-C12:0) (periplasm) (PLIPA1G120pp)
   H2O + Phosphatidylglycerol (didodecanoyl, n-C12:0) → 2-Acyl-sn-glycero-3-phosphoglycerol (n-C12:0) + Dodecanoate (n-C12:0) + H+  (periplasm)

69. Cardiolipin synthase (periplasmic, n-C14:0) (CLPNS140pp)
   2 Phosphatidylglycerol (ditetradecanoyl, n-C14:0) ⇌ Cardiolipin (tetratetradecanoyl, n-C14:0) + Glycerol  (periplasm)
   Genes: WP_078811478.1 or WP_078812035.1 or WP_078812987.1

70. Cardiolipin hydrolase (periplasm, n-C14:0) (CLPNH140pp)
   Cardiolipin (tetratetradecanoyl, n-C14:0) + H2O → H+ + 1,2-ditetradecanoyl-sn-glycerol 3-phosphate + Phosphatidylglycerol (ditetradecanoyl, n-C14:0)  (periplasm)

71. Phosphatidate phosphatase (periplasmic, n-C14:0) (PAPA140pp)
   H2O + 1,2-ditetradecanoyl-sn-glycerol 3-phosphate → 1,2-Diacyl-sn-glycerol (ditetradecanoyl, n-C14:0) + Phosphate  (periplasm)

72. Phospholipase A1 (phosphatidylglycerol, n-C14:0) (periplasm) (PLIPA1G140pp)
   H2O + Phosphatidylglycerol (ditetradecanoyl, n-C14:0) → 2-Acyl-sn-glycero-3-phosphoglycerol (n-C14:0) + H+ + Tetradecanoate (n-C14:0)  (periplasm)

73. Cardiolipin synthase (periplasmic, n-C14:1) (CLPNS141pp)
   2 Phosphatidylglycerol (ditetradec-7-enoyl, n-C14:1) ⇌ Cardiolipin (tetratetradec-7-enoyl, n-C14:1) + Glycerol  (periplasm)
   Genes: WP_078811478.1 or WP_078812035.1 or WP_078812987.1

74. Cardiolipin hydrolase (periplasm, n-C14:1) (CLPNH141pp)
   Cardiolipin (tetratetradec-7-enoyl, n-C14:1) + H2O → H+ + 1,2-ditetradec-7-enoyl-sn-glycerol 3-phosphate + Phosphatidylglycerol (ditetradec-7-enoyl, n-C14:1)  (periplasm)

75. Phosphatidate phosphatase (periplasmic, n-C14:1) (PAPA141pp)
   H2O + 1,2-ditetradec-7-enoyl-sn-glycerol 3-phosphate → 1,2-Diacyl-sn-glycerol (ditetradec-7-enoyl, n-C14:1) + Phosphate  (periplasm)

76. Phospholipase A1 (phosphatidylglycerol, n-C14:1) (periplasm) (PLIPA1G141pp)
   H2O + Phosphatidylglycerol (ditetradec-7-enoyl, n-C14:1) → 2-Acyl-sn-glycero-3-phosphoglycerol (n-C14:1) + H+ + Tetradecenoate (n-C14:1)  (periplasm)

77. Cardiolipin synthase (periplasmic, n-C16:0) (CLPNS160pp)
   2 Phosphatidylglycerol (dihexadecanoyl, n-C16:0) ⇌ Cardiolipin (tetrahexadecanoyl, n-C16:0) + Glycerol  (periplasm)
   Genes: WP_078811478.1 or WP_078812035.1 or WP_078812987.1

78. Cardiolipin hydrolase (periplasm, n-C16:0) (CLPNH160pp)
   Cardiolipin (tetrahexadecanoyl, n-C16:0) + H2O → H+ + 1,2-dihexadecanoyl-sn-glycerol 3-phosphate + Phosphatidylglycerol (dihexadecanoyl, n-C16:0)  (periplasm)

79. Phosphatidate phosphatase (periplasmic, n-C16:0) (PAPA160pp), EC 3.1.3.4
   H2O + 1,2-dihexadecanoyl-sn-glycerol 3-phosphate → 1,2-Diacyl-sn-glycerol (dihexadecanoyl, n-C16:0) + Phosphate  (periplasm)

80. Phospholipase A1 (phosphatidylglycerol, n-C16:0) (periplasm) (PLIPA1G160pp)
   H2O + Phosphatidylglycerol (dihexadecanoyl, n-C16:0) → 2-Acyl-sn-glycero-3-phosphoglycerol (n-C16:0) + H+ + Hexadecanoate (n-C16:0)  (periplasm)

81. Cardiolipin synthase (periplasmic, n-C16:1) (CLPNS161pp)
   2 Phosphatidylglycerol (dihexadec-9-enoyl, n-C16:1) ⇌ Cardiolipin (tetrahexadec-9-enoyl, n-C16:1) + Glycerol  (periplasm)
   Genes: WP_078811478.1 or WP_078812035.1 or WP_078812987.1

82. Cardiolipin hydrolase (periplasm, n-C16:1) (CLPNH161pp)
   Cardiolipin (tetrahexadec-9-enoyl, n-C16:1) + H2O → H+ + 1,2-dihexadec-9-enoyl-sn-glycerol 3-phosphate + Phosphatidylglycerol (dihexadec-9-enoyl, n-C16:1)  (periplasm)

83. Phosphatidate phosphatase (periplasmic, n-C16:1) (PAPA161pp)
   H2O + 1,2-dihexadec-9-enoyl-sn-glycerol 3-phosphate → 1,2-Diacyl-sn-glycerol (dihexadec-9-enoyl, n-C16:1) + Phosphate  (periplasm)

84. Phospholipase A1 (phosphatidylglycerol, n-C16:1) (periplasm) (PLIPA1G161pp)
   H2O + Phosphatidylglycerol (dihexadec-9-enoyl, n-C16:1) → 2-Acyl-sn-glycero-3-phosphoglycerol (n-C16:1) + H+ + Hexadecenoate (n-C16:1)  (periplasm)

85. Cardiolipin synthase (periplasmic, n-C18:0) (CLPNS180pp)
   2 Phosphatidylglycerol (dioctadecanoyl, n-C18:0) ⇌ Cardiolipin (tetraoctadecanoyl, n-C18:0) + Glycerol  (periplasm)
   Genes: WP_078811478.1 or WP_078812035.1 or WP_078812987.1

86. Cardiolipin hydrolase (periplasm, n-C18:0) (CLPNH180pp)
   Cardiolipin (tetraoctadecanoyl, n-C18:0) + H2O → H+ + 1,2-dioctadecanoyl-sn-glycerol 3-phosphate + Phosphatidylglycerol (dioctadecanoyl, n-C18:0)  (periplasm)

87. Phosphatidate phosphatase (periplasmic, n-C18:0) (PAPA180pp)
   H2O + 1,2-dioctadecanoyl-sn-glycerol 3-phosphate → 1,2-Diacyl-sn-glycerol (dioctadecanoyl, n-C18:0) + Phosphate  (periplasm)

88. Phospholipase A1 (phosphatidylglycerol, n-C18:0) (periplasm) (PLIPA1G180pp)
   H2O + Phosphatidylglycerol (dioctadecanoyl, n-C18:0) → 2-Acyl-sn-glycero-3-phosphoglycerol (n-C18:0) + H+ + Octadecanoate (n-C18:0)  (periplasm)

89. Cardiolipin synthase (periplasmic, n-C18:1) (CLPNS181pp)
   2 Phosphatidylglycerol (dioctadec-11-enoyl, n-C18:1) ⇌ Cardiolipin (tetraoctadec-11-enoyl, n-C18:1) + Glycerol  (periplasm)
   Genes: WP_078811478.1 or WP_078812035.1 or WP_078812987.1

90. Cardiolipin hydrolase (periplasm, n-C18:1) (CLPNH181pp)
   Cardiolipin (tetraoctadec-11-enoyl, n-C18:1) + H2O → H+ + 1,2-dioctadec-11-enoyl-sn-glycerol 3-phosphate + Phosphatidylglycerol (dioctadec-11-enoyl, n-C18:1)  (periplasm)

91. Phosphatidate phosphatase (periplasmic, n-C18:1) (PAPA181pp)
   H2O + 1,2-dioctadec-11-enoyl-sn-glycerol 3-phosphate → 1,2-Diacyl-sn-glycerol (dioctadec-11-enoyl, n-C18:1) + Phosphate  (periplasm)

92. Phospholipase A1 (phosphatidylglycerol, n-C18:1) (periplasm) (PLIPA1G181pp)
   H2O + Phosphatidylglycerol (dioctadec-11-enoyl, n-C18:1) → 2-Acyl-sn-glycero-3-phosphoglycerol (n-C18:1) + H+ + Octadecenoate (n-C18:1)  (periplasm)

93. Glycerophosphodiester phosphodiesterase (Glycerophosphoinositol) (GPDDA5pp), EC 3.1.4.44
   Sn-Glycero-3-phospho-1-inositol + H2O → Glycerol 3-phosphate + H+ + Myo-Inositol  (periplasm)
   Genes: WP_078812177.1

94. Lysophospholipase L2 (2-acylglycerophosphoethanolamine, n-C12:0) (LPLIPAL2E120)
   2-Acyl-sn-glycero-3-phosphoethanolamine (n-C12:0) + H2O → Dodecanoate (n-C12:0) + Sn-Glycero-3-phosphoethanolamine + H+  (cytosol)

95. 2-acyl-glycerophospho-ethanolamine acyltransferase (n-C12:0) (2AGPEAT120)
   2-Acyl-sn-glycero-3-phosphoethanolamine (n-C12:0) + ATP + Dodecanoate (n-C12:0) → AMP + Phosphatidylethanolamine (didodecanoyl, n-C12:0) + Diphosphate  (cytosol)
   Genes: WP_078812599.1 or WP_078812889.1

96. 2-acyl-glycerophospho-glycerol acyltransferase (n-C12:0) (2AGPGAT120)
   2-Acyl-sn-glycero-3-phosphoglycerol (n-C12:0) + ATP + Dodecanoate (n-C12:0) → AMP + Phosphatidylglycerol (didodecanoyl, n-C12:0) + Diphosphate  (cytosol)
   Genes: WP_078812599.1 or WP_078812889.1

97. Glycerophosphodiester phosphodiesterase (Glycerophosphoethanolamine) (GPDDA2), EC 3.1.4.46
   Sn-Glycero-3-phosphoethanolamine + H2O → Ethanolamine + Glycerol 3-phosphate + H+  (cytosol)
   Genes: WP_078812177.1 or WP_078813774.1 or WP_078815914.1

98. Lysophospholipase L2 (2-acylglycerophosphoethanolamine, n-C16:0) (LPLIPAL2E160), EC 3.1.1.5
   2-Acyl-sn-glycero-3-phosphoethanolamine (n-C16:0) + H2O → Sn-Glycero-3-phosphoethanolamine + H+ + Hexadecanoate (n-C16:0)  (cytosol)
   Genes: WP_078812845.1

99. 2-acyl-glycerophospho-ethanolamine acyltransferase (n-C16:0) (2AGPEAT160), EC 2.3.1.40
   2-Acyl-sn-glycero-3-phosphoethanolamine (n-C16:0) + ATP + Hexadecanoate (n-C16:0) → AMP + Phosphatidylethanolamine (dihexadecanoyl, n-C16:0) + Diphosphate  (cytosol)
   Genes: WP_078812599.1 or WP_078812889.1

100. 2-acyl-glycerophospho-glycerol acyltransferase (n-C16:0) (2AGPGAT160)
   2-Acyl-sn-glycero-3-phosphoglycerol (n-C16:0) + ATP + Hexadecanoate (n-C16:0) → AMP + Phosphatidylglycerol (dihexadecanoyl, n-C16:0) + Diphosphate  (cytosol)
   Genes: WP_078812599.1 or WP_078812889.1

101. Lysophospholipase L2 (2-acylglycerophosphoethanolamine, n-C18:0) (LPLIPAL2E180), EC 3.1.1.5
   2-Acyl-sn-glycero-3-phosphoethanolamine (n-C18:0) + H2O → Sn-Glycero-3-phosphoethanolamine + H+ + Octadecanoate (n-C18:0)  (cytosol)
   Genes: WP_078812845.1

102. 2-acyl-glycerophospho-ethanolamine acyltransferase (n-C18:0) (2AGPEAT180), EC 2.3.1.40
   2-Acyl-sn-glycero-3-phosphoethanolamine (n-C18:0) + ATP + Octadecanoate (n-C18:0) → AMP + Phosphatidylethanolamine (dioctadecanoyl, n-C18:0) + Diphosphate  (cytosol)
   Genes: WP_078812599.1 or WP_078812889.1

103. 2-acyl-glycerophospho-glycerol acyltransferase (n-C18:0) (2AGPGAT180)
   2-Acyl-sn-glycero-3-phosphoglycerol (n-C18:0) + ATP + Octadecanoate (n-C18:0) → AMP + Phosphatidylglycerol (dioctadecanoyl, n-C18:0) + Diphosphate  (cytosol)
   Genes: WP_078812599.1 or WP_078812889.1

104. Lysophospholipase L2 (2-acylglycerophosphoethanolamine, n-C18:1) (LPLIPAL2E181)
   2-Acyl-sn-glycero-3-phosphoethanolamine (n-C18:1) + H2O → Sn-Glycero-3-phosphoethanolamine + H+ + Octadecenoate (n-C18:1)  (cytosol)

105. 2-acyl-glycerophospho-ethanolamine acyltransferase (n-C18:1) (2AGPEAT181)
   2-Acyl-sn-glycero-3-phosphoethanolamine (n-C18:1) + ATP + Octadecenoate (n-C18:1) → AMP + Phosphatidylethanolamine (dioctadec-11-enoyl, n-C18:1) + Diphosphate  (cytosol)
   Genes: WP_078812599.1 or WP_078812889.1

106. 2-acyl-glycerophospho-glycerol acyltransferase (n-C18:1) (2AGPGAT181)
   2-Acyl-sn-glycero-3-phosphoglycerol (n-C18:1) + ATP + Octadecenoate (n-C18:1) → AMP + Phosphatidylglycerol (dioctadec-11-enoyl, n-C18:1) + Diphosphate  (cytosol)
   Genes: WP_078812599.1 or WP_078812889.1

107. Lysophospholipase L2 (2-acylglycerophosphoglycerol, n-C16:1) (LPLIPAL2G161)
   2-Acyl-sn-glycero-3-phosphoglycerol (n-C16:1) + H2O → Glycerophosphoglycerol + H+ + Hexadecenoate (n-C16:1)  (cytosol)

108. Glycerophosphodiester phosphodiesterase (Glycerophosphoglycerol) (GPDDA4), EC 3.1.4.46
   Glycerophosphoglycerol + H2O → Glycerol + Glycerol 3-phosphate + H+  (cytosol)
   Genes: WP_078812177.1 or WP_078813774.1 or WP_078815914.1

109. 2-acyl-glycerophospho-ethanolamine acyltransferase (n-C16:1) (2AGPEAT161)
   2-Acyl-sn-glycero-3-phosphoethanolamine (n-C16:1) + ATP + Hexadecenoate (n-C16:1) → AMP + Phosphatidylethanolamine (dihexadec-9enoyl, n-C16:1) + Diphosphate  (cytosol)
   Genes: WP_078812599.1 or WP_078812889.1

110. 2-acyl-glycerophospho-glycerol acyltransferase (n-C16:1) (2AGPGAT161)
   2-Acyl-sn-glycero-3-phosphoglycerol (n-C16:1) + ATP + Hexadecenoate (n-C16:1) → AMP + Phosphatidylglycerol (dihexadec-9-enoyl, n-C16:1) + Diphosphate  (cytosol)
   Genes: WP_078812599.1 or WP_078812889.1

111. Phosphatidylglycerol phosphate phosphatase (periplasm, n-C14:0) (PGPP120pp), EC 3.1.3.27
   H2O + Phosphatidylglycerophosphate (didodecanoyl, n-C12:0) → Phosphatidylglycerol (didodecanoyl, n-C12:0) + Phosphate  (periplasm)

112. Phosphatidylglycerol phosphate phosphatase (periplasm, n-C14:0) (PGPP140pp)
   H2O + Phosphatidylglycerophosphate (ditetradecanoyl, n-C14:0) → Phosphatidylglycerol (ditetradecanoyl, n-C14:0) + Phosphate  (periplasm)

113. Phosphatidylglycerol phosphate phosphatase (periplasm, n-C14:1) (PGPP141pp)
   H2O + Phosphatidylglycerophosphate (ditetradec-7-enoyl, n-C14:1) → Phosphatidylglycerol (ditetradec-7-enoyl, n-C14:1) + Phosphate  (periplasm)

114. Phosphatidylglycerol phosphate phosphatase (periplasm, n-C16:0) (PGPP160pp), EC 3.1.3.27
   H2O + Phosphatidylglycerophosphate (dihexadecanoyl, n-C16:0) → Phosphatidylglycerol (dihexadecanoyl, n-C16:0) + Phosphate  (periplasm)

115. Phosphatidylglycerol phosphate phosphatase (periplasm, n-C16:1) (PGPP161pp), EC 3.1.3.27
   H2O + Phosphatidylglycerophosphate (dihexadec-9-enoyl, n-C16:1) → Phosphatidylglycerol (dihexadec-9-enoyl, n-C16:1) + Phosphate  (periplasm)

116. Phosphatidylglycerol phosphate phosphatase (periplasm, n-C18:0) (PGPP180pp), EC 3.1.3.27
   H2O + Phosphatidylglycerophosphate (dioctadecanoyl, n-C18:0) → Phosphatidylglycerol (dioctadecanoyl, n-C18:0) + Phosphate  (periplasm)

117. Phosphatidylglycerol phosphate phosphatase (periplasm, n-C18:1) (PGPP181pp), EC 3.1.3.27
   H2O + Phosphatidylglycerophosphate (dioctadec-11-enoyl, n-C18:1) → Phosphatidylglycerol (dioctadec-11-enoyl, n-C18:1) + Phosphate  (periplasm)

118. Phospholipase A1 (phosphatidylethanolamine, n-C12:0) (periplasm) (PLIPA1E120pp)
   H2O + Phosphatidylethanolamine (didodecanoyl, n-C12:0) → 2-Acyl-sn-glycero-3-phosphoethanolamine (n-C12:0) + Dodecanoate (n-C12:0) + H+  (periplasm)

119. Phospholipase A1 (phosphatidylethanolamine, n-C14:0) (periplasm) (PLIPA1E140pp)
   H2O + Phosphatidylethanolamine (ditetradecanoyl, n-C14:0) → 2-Acyl-sn-glycero-3-phosphoethanolamine (n-C14:0) + H+ + Tetradecanoate (n-C14:0)  (periplasm)

120. Phospholipase A1 (phosphatidylethanolamine, n-C14:1) (periplasm) (PLIPA1E141pp)
   H2O + Phosphatidylethanolamine (ditetradec-7-enoyl, n-C14:1) → 2-Acyl-sn-glycero-3-phosphoethanolamine (n-C14:1) + H+ + Tetradecenoate (n-C14:1)  (periplasm)

121. Phospholipase A1 (phosphatidylethanolamine, n-C16:0) (periplasm) (PLIPA1E160pp), EC 3.1.1.32
   H2O + Phosphatidylethanolamine (dihexadecanoyl, n-C16:0) → 2-Acyl-sn-glycero-3-phosphoethanolamine (n-C16:0) + H+ + Hexadecanoate (n-C16:0)  (periplasm)

122. Phospholipase A1 (phosphatidylethanolamine, n-C16:1) (periplasm) (PLIPA1E161pp)
   H2O + Phosphatidylethanolamine (dihexadec-9enoyl, n-C16:1) → 2-Acyl-sn-glycero-3-phosphoethanolamine (n-C16:1) + H+ + Hexadecenoate (n-C16:1)  (periplasm)

123. Phospholipase A1 (phosphatidylethanolamine, n-C18:0) (periplasm) (PLIPA1E180pp), EC 3.1.1.32
   H2O + Phosphatidylethanolamine (dioctadecanoyl, n-C18:0) → 2-Acyl-sn-glycero-3-phosphoethanolamine (n-C18:0) + H+ + Octadecanoate (n-C18:0)  (periplasm)

124. Phospholipase A1 (phosphatidylethanolamine, n-C18:1) (periplasm) (PLIPA1E181pp)
   H2O + Phosphatidylethanolamine (dioctadec-11-enoyl, n-C18:1) → 2-Acyl-sn-glycero-3-phosphoethanolamine (n-C18:1) + H+ + Octadecenoate (n-C18:1)  (periplasm)

125. Phospholipase A2 (phosphatidylethanolamine, n-C14:0) (periplasm) (PLIPA2E140pp)
   H2O + Phosphatidylethanolamine (ditetradecanoyl, n-C14:0) → 1-Acyl-sn-glycero-3-phosphoethanolamine (n-C14:0) + H+ + Tetradecanoate (n-C14:0)  (periplasm)

126. Lysophospholipase L1 (2-acylglycerophosphoethanolamine, n-C14:0) (periplasm) (LPLIPAL1E140pp)
   1-Acyl-sn-glycero-3-phosphoethanolamine (n-C14:0) + H2O → Sn-Glycero-3-phosphoethanolamine + H+ + Tetradecanoate (n-C14:0)  (periplasm)

127. Glycerophosphodiester phosphodiesterase (Glycerophosphoethanolamine) (GPDDA2pp), EC 3.1.4.46
   Sn-Glycero-3-phosphoethanolamine + H2O → Ethanolamine + Glycerol 3-phosphate + H+  (periplasm)
   Genes: WP_078812177.1

Genes: WP_078812599.1, WP_078812889.1, WP_078815945.1, WP_078812493.1, WP_078815378.1, WP_078814841.1, WP_078811478.1, WP_078812035.1, WP_078812987.1, WP_078811887.1, WP_078812846.1, WP_078812600.1, WP_078814121.1, WP_078815823.1, WP_078813011.1, WP_078813938.1, WP_078812177.1, WP_078813774.1, WP_078815914.1, WP_078812845.1, WP_078812423.1, WP_078813913.1, WP_078814531.1, WP_078811708.1